Organism: Smittium angustum. Proteins placed by automatic annotation (unreviewed entries).

Sub-pathway: L-glutamate from 2-oxoglutarate and L-glutamine (NAD(+) route)
Step 1 of 1: glutamate synthase (NADH) (EC 1.4.1.14). Genes: BB558_001023 (A0A2U1JCH8)
  2 L-glutamate + NAD(+) = L-glutamine + 2-oxoglutarate + NADH + H(+) [RHEA:13753]

Pathway: L-glutamate biosynthesis via GLT pathway (amino-acid biosynthesis) in Smittium angustum.
